Organism: Lotus japonicus
Source: MapMan bin assignment (MapMan store resource 543)

Genes assigned to this bin (1):
- lotjagi3g1v0316000

MapMan bin: Cell wall organisation > cellulose > cellulose synthase complex (CSC) > CSC trafficking > regulatory protein (PATROL1)
Identifier: 21.1.1.3.2
Parent bin: Cell wall organisation > cellulose > cellulose synthase complex (CSC) > CSC trafficking
